Carbohydrates and related molecules in Lysinimicrobium flavum NBRC 109391
Subsystem of EMBL GEMs Lysinimicrobium flavum NBRC 109391, a genome-scale metabolic model of Lysinimicrobium flavum NBRC 109391. It holds 8 reactions and 7 genes.
The model file names no subsystems; reactions are grouped by the subsystem or pathway that their identifiers have in BiGG, VMH, KEGG or MetaCyc, so a group may be only a fragment of its pathway.

1. Arabinose reductase, EC 1.1.1.2, 1.1.1.21
   L-Arabinose + H+ + NADPH ⇌ NADP+ + L Arabinitol  (cytosol)
   Genes: WP_062289397.1

2. Beta glucosidase  cellobiose, EC 3.2.1.21, 3.2.1.74
   H2O + Cellobiose → 2 D-Glucose  (extracellular space)
   Genes: WP_062289214.1

3. Beta glucosidase  methyl alpha D glucoside, EC 3.2.1.21
   H2O + Alpha Methyl D glucoside → D-Glucose + Methanol  (extracellular space)
   Genes: WP_062289214.1

4. Beta glucosidase, EC 3.2.1.21
   H2O + Beta Methylglucoside → D-Glucose + Methanol  (extracellular space)
   Genes: WP_062289214.1

5. FORAMD, EC 3.5.1.49
   H2O + Formamide → Formate + Ammonium  (cytosol)
   Genes: WP_062292467.1

6. Alpha N arabinofuranosidase
   3 H2O + Alpha L Arabinan → 3 L-Arabinose  (extracellular space)
   Genes: WP_062290266.1 or WP_062294590.1

7. Maltodextrin glucosidase  dextrin
   2 H2O + Dextrin → 2 D-Glucose  (cytosol)
   Genes: WP_062287701.1

8. B phosphoglucomutase, EC 5.4.2.6
   Beta D glucose 6 phosphate ⇌ Beta D Glucose 1 phosphate  (cytosol)
   Genes: WP_062289532.1